Sphingolipid metabolism

Organism: Glycine soja
Source: Plant Reactome R-GSO-1119325; GO: sphingolipid metabolic process (GO:0006665)

Inferred computationally, by protein orthology, from the curated rice pathway; names of forms and residue numbers follow that pathway's proteins.

Parent pathway: Fatty acid and lipid metabolism

Steps, following the curated links (steps without a link are placed after those that make their inputs):

1. Formation of 3-ketosphinganine
L-Ser [cytosol] + PALM-CoA [cytosol] -> 3-ketosphinganine [endoplasmic reticulum membrane] + CO2 [cytosol] + CoA-SH [cytosol]
Enzyme or catalyst: Homologues of SPT [endoplasmic reticulum membrane], serine C-palmitoyltransferase activity (EC 2.3.1.50)
Where:
  L-Ser = L-serine zwitterion
  PALM-CoA = palmitoyl-CoA(4-)
  3-ketosphinganine = 3-dehydrosphinganine
  CoA-SH = coenzyme A(4-)
  Homologues of SPT = any of LOC114382958, LOC114390803

2. Formation of sphinganine
3-ketosphinganine [endoplasmic reticulum membrane] + NADPH [cytosol] -> SPA [endoplasmic reticulum membrane] + NADP+ [cytosol]
Enzyme or catalyst: Homologues of KDSR [endoplasmic reticulum membrane], 3-dehydrosphinganine reductase activity (EC 1.1.1.102)
Where:
  SPA = sphinganine
  Homologues of KDSR = any of LOC114376242, LOC114388522

3. Formation of SPAP
SPA [endoplasmic reticulum membrane] + ATP [cytosol] -> ADP [cytosol] + SPAP [cytosol]
Enzyme or catalyst: Homologues of SphK [cytosol], sphingosine kinase activity (EC 2.7.1.91)
Where:
  SPAP = sphinganine 1-phosphate(1-)
  Homologues of SphK = any of LOC114421308, LOC114388253
Next: step 4

4. Formation of phosphoethanolamine
SPAP -> HXAL + PETA
Location: cytosol
Enzyme or catalyst: Homologues of SGPL1 [endoplasmic reticulum membrane], sphinganine-1-phosphate aldolase activity (EC 4.1.2.27)
Where:
  HXAL = hexadecanal
  PETA = O-phosphoethanolamine
  Homologues of SGPL1 = any of LOC114385628, LOC114395434

5. Formation of dihydroceramide
SPA [endoplasmic reticulum membrane] + LCFA-CoA [cytosol] -> DHCE [endoplasmic reticulum membrane] + CoA-SH [cytosol]
Enzyme or catalyst: Homologues of SAT [endoplasmic reticulum membrane], sphingosine N-acyltransferase activity (EC 2.3.1.24)
Where:
  LCFA-CoA = long-chain fatty acyl-CoA
  DHCE = dihydroceramide
  Homologues of SAT = any of LOC114419689, LOC114388573
Next: step 8, step 7, step 6

6. Formation of ceramide 1-phosphate
CERA [endoplasmic reticulum membrane] + ATP [cytosol] -> ADP [cytosol] + C1P [endoplasmic reticulum membrane]
Enzyme or catalyst: Homologues of CERK [cytosol], ceramide kinase activity (EC 2.7.1.138)
Where:
  CERA = N-acylsphingoid
  C1P = N-acylsphingosine 1-phosphate
  Homologues of CERK = any of LOC114417412, LOC114409389

7. Formation of phytoceramide
O2 [cytosol] + DHCE [endoplasmic reticulum membrane] + NADPH [cytosol] -> phytoceramide [endoplasmic reticulum membrane] + H2O + NADP+ [cytosol]
Enzyme or catalyst: Homologues of FAH [endoplasmic reticulum membrane], fatty acid 2-hydroxylase activity
Where:
  Homologues of FAH = any of LOC114403525, LOC114372396

8. Formation of CERA
DHCE [endoplasmic reticulum membrane] + O2 [cytosol] + NADPH [cytosol] -> CERA [endoplasmic reticulum membrane] + H2O + NADP+ [cytosol]
Enzyme or catalyst: Homologues of DES [endoplasmic reticulum membrane], sphingolipid delta-4 desaturase activity (EC 1.14.19.17)
Where:
  Homologues of DES = any of LOC114376352, LOC114385700

Genes (16): LOC114372396, LOC114376242, LOC114376352, LOC114382958, LOC114385628, LOC114385700, LOC114388253, LOC114388522, LOC114388573, LOC114390803, LOC114395434, LOC114403525, LOC114409389, LOC114417412, LOC114419689, LOC114421308